Organism: Glycine max
Source: MapMan bin assignment (PLAZA 5.0)

Genes assigned to this bin (2):
- Glyma.01G062200
- LOC100808899 (folate synthesis bifunctional protein, mitochondrial)

MapMan bin: Coenzyme metabolism > tetrahydrofolate metabolism > bifunctional dihydropterin diphosphokinase and dihydropteroate synthase
Identifier: 7.5.3
Parent bin: Coenzyme metabolism > tetrahydrofolate metabolism
